Peptidoglycan biosynthesis in Pseudonocardia autotrophica

Class: Cell wall biogenesis. Proteins placed by automatic annotation (unreviewed entries).

Member: D-alanine--D-alanine ligase (EC 6.3.2.4). Genes: ddl_2 (BG845_05554, A0A1Y2MLI7), ddl_1 (BG845_04915, A0A1Y2MPY5)
  2 D-alanine + ATP = D-alanyl-D-alanine + ADP + phosphate + H(+) [RHEA:11224]
Member: UDP-N-acetylmuramate dehydrogenase (EC 1.3.1.98). Genes: murB (BG845_04269, A0A1Y2MS94)
  UDP-N-acetyl-alpha-D-muramate + NADP(+) = UDP-N-acetyl-3-O-(1-carboxyvinyl)-alpha-D-glucosamine + NADPH + H(+) [RHEA:12248]
Member: glutamate racemase (EC 5.1.1.3). Genes: murI (BG845_05340, A0A1Y2MN19)
  L-glutamate = D-glutamate [RHEA:12813]
Member: UDP-N-acetylmuramoyl-L-alanine--D-glutamate ligase (EC 6.3.2.9). Genes: murD (BG845_04836, A0A1Y2MQ29)
  UDP-N-acetyl-alpha-D-muramoyl-L-alanine + D-glutamate + ATP = UDP-N-acetyl-alpha-D-muramoyl-L-alanyl-D-glutamate + ADP + phosphate + H(+) [RHEA:16429]
Member: UDP-N-acetylglucosamine 1-carboxyvinyltransferase (EC 2.5.1.7). Genes: murA (BG845_00401, A0A1Y2N970)
  phosphoenolpyruvate + UDP-N-acetyl-alpha-D-glucosamine = UDP-N-acetyl-3-O-(1-carboxyvinyl)-alpha-D-glucosamine + phosphate [RHEA:18681]
Member: UDP-N-acetylmuramate--L-alanine ligase (EC 6.3.2.8). Genes: murC (BG845_04841, A0A1Y2MQ32)
  UDP-N-acetyl-alpha-D-muramate + L-alanine + ATP = UDP-N-acetyl-alpha-D-muramoyl-L-alanine + ADP + phosphate + H(+) [RHEA:23372]
Member: UDP-N-acetylmuramoyl-L-alanyl-D-glutamate--2,6-diaminopimelate ligase (EC 6.3.2.13). Genes: murE (BG845_04833, A0A1Y2MQ54)
  UDP-N-acetyl-alpha-D-muramoyl-L-alanyl-D-glutamate + meso-2,6-diaminopimelate + ATP = UDP-N-acetyl-alpha-D-muramoyl-L-alanyl-gamma-D-glutamyl-meso-2,6-diaminopimelate + ADP + phosphate + H(+) [RHEA:23676]
Member: UDP-N-acetylmuramoyl-tripeptide--D-alanyl-D-alanine ligase (EC 6.3.2.10). Genes: murF_3 (BG845_06844, A0A1Y2MGQ4), murF_2 (BG845_05079, A0A1Y2MP26), murF_1 (BG845_04834, A0A1Y2MQ20)
  D-alanyl-D-alanine + UDP-N-acetyl-alpha-D-muramoyl-L-alanyl-gamma-D-glutamyl-meso-2,6-diaminopimelate + ATP = UDP-N-acetyl-alpha-D-muramoyl-L-alanyl-gamma-D-glutamyl-meso-2,6-diaminopimeloyl-D-alanyl-D-alanine + ADP + phosphate + H(+) [RHEA:28374]
Member: phospho-N-acetylmuramoyl-pentapeptide-transferase (EC 2.7.8.13). Genes: mraY_2 (BG845_04835, A0A1Y2MQ12), mraY_1 (BG845_00956, A0A1Y2N5H7)
  UDP-N-acetyl-alpha-D-muramoyl-L-alanyl-gamma-D-glutamyl-meso-2,6-diaminopimeloyl-D-alanyl-D-alanine + di-trans,octa-cis-undecaprenyl phosphate = di-trans,octa-cis-undecaprenyl diphospho-N-acetyl-alpha-D-muramoyl-L-alanyl-D-glutamyl-meso-2,6-diaminopimeloyl-D-alanyl-D-alanine + UMP [RHEA:28386]
Member: undecaprenyldiphospho-muramoylpentapeptide beta-N-acetylglucosaminyltransferase (EC 2.4.1.227). Genes: murG (BG845_04840, A0A1Y2MQT3)
  di-trans,octa-cis-undecaprenyl diphospho-N-acetyl-alpha-D-muramoyl-L-alanyl-D-glutamyl-meso-2,6-diaminopimeloyl-D-alanyl-D-alanine + UDP-N-acetyl-alpha-D-glucosamine = di-trans,octa-cis-undecaprenyl diphospho-[N-acetyl-alpha-D-glucosaminyl-(1->4)]-N-acetyl-alpha-D-muramoyl-L-alanyl-D-glutamyl-meso-2,6-diaminopimeloyl-D-alanyl-D-alanine + UDP + H(+) [RHEA:31227]
Other members. Genes: BG845_06903 (A0A1Y2MGI4), BG845_06675 (A0A1Y2MI49), BG845_06442 (A0A1Y2MKD2), BG845_04534 (A0A1Y2MR55), BG845_01967 (A0A1Y2N1X5), BG845_01843 (A0A1Y2N2X1), lppS (BG845_01861, A0A1Y2N2Z2), BG845_01293 (A0A1Y2N4F6), BG845_01625 (A0A1Y2N4R8)
